Regulon: Ciclev10000490m.g targets
Species: Citrus clementina
Database: PlantRegMap
Method: promoter scan with the factor's binding motif, no further support

Genes with the motif in their promoter (909):
Ciclev10009344m.g, Ciclev10012046m.g, Ciclev10031547m.g, Ciclev10002089m.g, Ciclev10015544m.g, Ciclev10020784m.g, Ciclev10023879m.g, Ciclev10030879m.g, Ciclev10004332m.g, Ciclev10026425m.g, Ciclev10013776m.g, Ciclev10000089m.g, Ciclev10023819m.g, Ciclev10011141m.g, Ciclev10000645m.g, Ciclev10009511m.g, Ciclev10000889m.g, Ciclev10008866m.g, Ciclev10018753m.g, Ciclev10018343m.g, Ciclev10029545m.g, Ciclev10028143m.g, Ciclev10031568m.g, Ciclev10016334m.g, Ciclev10008557m.g,
Ciclev10015483m.g, Ciclev10028148m.g, Ciclev10015792m.g, Ciclev10001982m.g, Ciclev10008351m.g, Ciclev10010925m.g, Ciclev10021564m.g, Ciclev10004942m.g, Ciclev10033267m.g, Ciclev10005219m.g, Ciclev10001485m.g, Ciclev10005326m.g, Ciclev10004629m.g, Ciclev10019638m.g, Ciclev10031427m.g, Ciclev10032029m.g, Ciclev10031558m.g, Ciclev10008844m.g, Ciclev10023564m.g, Ciclev10027000m.g, Ciclev10028060m.g, Ciclev10011776m.g, Ciclev10033283m.g, Ciclev10008781m.g, Ciclev10031803m.g,
Ciclev10011691m.g, Ciclev10000658m.g, Ciclev10020501m.g, Ciclev10026805m.g, Ciclev10009377m.g, Ciclev10004799m.g, Ciclev10015656m.g, Ciclev10001464m.g, Ciclev10028494m.g, Ciclev10023905m.g, Ciclev10018393m.g, Ciclev10013843m.g, Ciclev10014778m.g, Ciclev10010508m.g, Ciclev10016002m.g, Ciclev10018944m.g, Ciclev10015232m.g, Ciclev10008271m.g, Ciclev10032510m.g, Ciclev10025712m.g, Ciclev10016259m.g, Ciclev10026958m.g, Ciclev10028231m.g, Ciclev10025514m.g, Ciclev10013206m.g,
Ciclev10029553m.g, Ciclev10007068m.g, Ciclev10021025m.g, Ciclev10006577m.g, Ciclev10005387m.g, Ciclev10028710m.g, Ciclev10001514m.g, Ciclev10029767m.g, Ciclev10004870m.g, Ciclev10005489m.g, Ciclev10024197m.g, Ciclev10020345m.g, Ciclev10007905m.g, Ciclev10025963m.g, Ciclev10001409m.g, Ciclev10015254m.g, Ciclev10006945m.g, Ciclev10012640m.g, Ciclev10011995m.g, Ciclev10016133m.g, Ciclev10033712m.g, Ciclev10009811m.g, Ciclev10008705m.g, Ciclev10012334m.g, Ciclev10019165m.g,
Ciclev10012013m.g, Ciclev10005110m.g, Ciclev10030249m.g, Ciclev10013748m.g, Ciclev10021192m.g, Ciclev10004771m.g, Ciclev10014248m.g, Ciclev10007299m.g, Ciclev10001976m.g, Ciclev10005288m.g, Ciclev10000764m.g, Ciclev10012547m.g, Ciclev10018545m.g, Ciclev10015921m.g, Ciclev10027539m.g, Ciclev10001832m.g, Ciclev10007247m.g, Ciclev10031090m.g, Ciclev10002755m.g, Ciclev10008432m.g, Ciclev10008155m.g, Ciclev10019479m.g, Ciclev10002743m.g, Ciclev10011554m.g, Ciclev10014807m.g,
Ciclev10003444m.g, Ciclev10010633m.g, Ciclev10031626m.g, Ciclev10000433m.g, Ciclev10022849m.g, Ciclev10028522m.g, Ciclev10033699m.g, Ciclev10015688m.g, Ciclev10016175m.g, Ciclev10014817m.g, Ciclev10020154m.g, Ciclev10031292m.g, Ciclev10000241m.g, Ciclev10008758m.g, Ciclev10021717m.g, Ciclev10032502m.g, Ciclev10021507m.g, Ciclev10023639m.g, Ciclev10031458m.g, Ciclev10025029m.g, Ciclev10016916m.g, Ciclev10017179m.g, Ciclev10008084m.g, Ciclev10007208m.g, Ciclev10014600m.g,
Ciclev10000382m.g, Ciclev10018937m.g, Ciclev10000608m.g, Ciclev10020322m.g, Ciclev10026728m.g, Ciclev10018864m.g, Ciclev10025401m.g, Ciclev10009205m.g, Ciclev10007273m.g, Ciclev10032726m.g, Ciclev10004899m.g, Ciclev10005194m.g, Ciclev10024541m.g, Ciclev10025286m.g, Ciclev10007112m.g, Ciclev10004024m.g, Ciclev10031305m.g, Ciclev10016980m.g, Ciclev10012635m.g, Ciclev10028183m.g, Ciclev10022378m.g, Ciclev10007600m.g, Ciclev10019457m.g, Ciclev10033993m.g, Ciclev10026004m.g,
Ciclev10019577m.g, Ciclev10001640m.g, Ciclev10013073m.g, Ciclev10004240m.g, Ciclev10011531m.g, Ciclev10013249m.g, Ciclev10027777m.g, Ciclev10031444m.g, Ciclev10022753m.g, Ciclev10005919m.g, Ciclev10031633m.g, Ciclev10010348m.g, Ciclev10031297m.g, Ciclev10031692m.g, Ciclev10031184m.g, Ciclev10032949m.g, Ciclev10002480m.g, Ciclev10001231m.g, Ciclev10000108m.g, Ciclev10004572m.g, Ciclev10022594m.g, Ciclev10014699m.g, Ciclev10018548m.g, Ciclev10019853m.g, Ciclev10011048m.g,
Ciclev10026115m.g, Ciclev10016477m.g, Ciclev10033863m.g, Ciclev10014314m.g, Ciclev10013572m.g, Ciclev10027673m.g, Ciclev10026193m.g, Ciclev10025949m.g, Ciclev10017707m.g, Ciclev10001615m.g, Ciclev10032215m.g, Ciclev10019855m.g, Ciclev10011110m.g, Ciclev10006088m.g, Ciclev10000815m.g, Ciclev10007272m.g, Ciclev10032089m.g, Ciclev10008213m.g, Ciclev10022085m.g, Ciclev10027164m.g, Ciclev10026274m.g, Ciclev10026403m.g, Ciclev10014770m.g, Ciclev10018555m.g, Ciclev10029000m.g,
Ciclev10026205m.g, Ciclev10019325m.g, Ciclev10013788m.g, Ciclev10029203m.g, Ciclev10024867m.g, Ciclev10022644m.g, Ciclev10002644m.g, Ciclev10022478m.g, Ciclev10020600m.g, Ciclev10029238m.g, Ciclev10015864m.g, Ciclev10000347m.g, Ciclev10003311m.g, Ciclev10003704m.g, Ciclev10031757m.g, Ciclev10028495m.g, Ciclev10014108m.g, Ciclev10023586m.g, Ciclev10031944m.g, Ciclev10022160m.g, Ciclev10013671m.g, Ciclev10025965m.g, Ciclev10022755m.g, Ciclev10029598m.g, Ciclev10031039m.g,
Ciclev10005825m.g, Ciclev10031713m.g, Ciclev10031289m.g, Ciclev10008398m.g, Ciclev10028671m.g, Ciclev10016887m.g, Ciclev10002531m.g, Ciclev10013832m.g, Ciclev10029324m.g, Ciclev10011707m.g, Ciclev10012160m.g, Ciclev10015104m.g, Ciclev10019386m.g, Ciclev10004626m.g, Ciclev10007982m.g, Ciclev10019266m.g, Ciclev10030876m.g, Ciclev10026528m.g, Ciclev10028526m.g, Ciclev10016883m.g, Ciclev10004981m.g, Ciclev10026408m.g, Ciclev10007133m.g, Ciclev10012022m.g, Ciclev10010284m.g,
Ciclev10023526m.g, Ciclev10020723m.g, Ciclev10019821m.g, Ciclev10017598m.g, Ciclev10019961m.g, Ciclev10015059m.g, Ciclev10000508m.g, Ciclev10030702m.g, Ciclev10027396m.g, Ciclev10008343m.g, Ciclev10020717m.g, Ciclev10031301m.g, Ciclev10011370m.g, Ciclev10017900m.g, Ciclev10000842m.g, Ciclev10022474m.g, Ciclev10032648m.g, Ciclev10033882m.g, Ciclev10026628m.g, Ciclev10021198m.g, Ciclev10019509m.g, Ciclev10018683m.g, Ciclev10022751m.g, Ciclev10003643m.g, Ciclev10028684m.g,
Ciclev10008489m.g, Ciclev10007654m.g, Ciclev10009435m.g, Ciclev10024792m.g, Ciclev10015629m.g, Ciclev10003369m.g, Ciclev10018583m.g, Ciclev10025039m.g, Ciclev10008884m.g, Ciclev10022174m.g, Ciclev10016706m.g, Ciclev10028010m.g, Ciclev10007229m.g, Ciclev10030949m.g, Ciclev10017531m.g, Ciclev10005128m.g, Ciclev10001161m.g, Ciclev10000537m.g, Ciclev10012475m.g, Ciclev10005406m.g, Ciclev10012243m.g, Ciclev10014523m.g, Ciclev10001108m.g, Ciclev10004407m.g, Ciclev10001511m.g,
Ciclev10021039m.g, Ciclev10028646m.g, Ciclev10001757m.g, Ciclev10031808m.g, Ciclev10013715m.g, Ciclev10000678m.g, Ciclev10003602m.g, Ciclev10013124m.g, Ciclev10018819m.g, Ciclev10009464m.g, Ciclev10017406m.g, Ciclev10011834m.g, Ciclev10026219m.g, Ciclev10030010m.g, Ciclev10013383m.g, Ciclev10025536m.g, Ciclev10032797m.g, Ciclev10024881m.g, Ciclev10002669m.g, Ciclev10023592m.g, Ciclev10011921m.g, Ciclev10027622m.g, Ciclev10016983m.g, Ciclev10014934m.g, Ciclev10026836m.g,
Ciclev10015091m.g, Ciclev10006143m.g, Ciclev10030786m.g, Ciclev10012553m.g, Ciclev10023925m.g, Ciclev10029283m.g, Ciclev10008812m.g, Ciclev10014864m.g, Ciclev10032798m.g, Ciclev10008564m.g, Ciclev10018728m.g, Ciclev10004230m.g, Ciclev10014235m.g, Ciclev10020223m.g, Ciclev10020420m.g, Ciclev10008176m.g, Ciclev10015211m.g, Ciclev10030630m.g, Ciclev10019940m.g, Ciclev10027831m.g, Ciclev10015175m.g, Ciclev10006103m.g, Ciclev10009865m.g, Ciclev10023753m.g, Ciclev10023209m.g,
Ciclev10026842m.g, Ciclev10014106m.g, Ciclev10030567m.g, Ciclev10020648m.g, Ciclev10020410m.g, Ciclev10033622m.g, Ciclev10003409m.g, Ciclev10021153m.g, Ciclev10004760m.g, Ciclev10014526m.g, Ciclev10019193m.g, Ciclev10029296m.g, Ciclev10021601m.g, Ciclev10009029m.g, Ciclev10014219m.g, Ciclev10000921m.g, Ciclev10020878m.g, Ciclev10008384m.g, Ciclev10021674m.g, Ciclev10013024m.g, Ciclev10026715m.g, Ciclev10033276m.g, Ciclev10002573m.g, Ciclev10018025m.g, Ciclev10012707m.g,
Ciclev10004933m.g, Ciclev10004620m.g, Ciclev10028058m.g, Ciclev10024947m.g, Ciclev10031652m.g, Ciclev10007256m.g, Ciclev10022287m.g, Ciclev10016434m.g, Ciclev10017839m.g, Ciclev10017676m.g, Ciclev10021188m.g, Ciclev10019790m.g, Ciclev10031619m.g, Ciclev10003529m.g, Ciclev10018554m.g, Ciclev10001440m.g, Ciclev10024698m.g, Ciclev10019924m.g, Ciclev10020161m.g, Ciclev10027973m.g, Ciclev10004554m.g, Ciclev10021486m.g, Ciclev10001050m.g, Ciclev10000559m.g, Ciclev10003191m.g,
Ciclev10017949m.g, Ciclev10013203m.g, Ciclev10031165m.g, Ciclev10008808m.g, Ciclev10011623m.g, Ciclev10025589m.g, Ciclev10026597m.g, Ciclev10023065m.g, Ciclev10016120m.g, Ciclev10019379m.g, Ciclev10032828m.g, Ciclev10008027m.g, Ciclev10004474m.g, Ciclev10026243m.g, Ciclev10009827m.g, Ciclev10029610m.g, Ciclev10002444m.g, Ciclev10015374m.g, Ciclev10033870m.g, Ciclev10030058m.g, Ciclev10026357m.g, Ciclev10023893m.g, Ciclev10004290m.g, Ciclev10024995m.g, Ciclev10000134m.g,
Ciclev10026267m.g, Ciclev10020016m.g, Ciclev10015086m.g, Ciclev10011466m.g, Ciclev10028135m.g, Ciclev10008001m.g, Ciclev10023992m.g, Ciclev10011871m.g, Ciclev10000648m.g, Ciclev10021543m.g, Ciclev10006769m.g, Ciclev10032834m.g, Ciclev10016917m.g, Ciclev10011058m.g, Ciclev10033275m.g, Ciclev10007544m.g, Ciclev10009689m.g, Ciclev10025929m.g, Ciclev10000065m.g, Ciclev10022291m.g, Ciclev10012493m.g, Ciclev10015335m.g, Ciclev10027882m.g, Ciclev10026595m.g, Ciclev10032084m.g,
Ciclev10008120m.g, Ciclev10010853m.g, Ciclev10024469m.g, Ciclev10020744m.g, Ciclev10003459m.g, Ciclev10016515m.g, Ciclev10024250m.g, Ciclev10006282m.g, Ciclev10020919m.g, Ciclev10027584m.g, Ciclev10011811m.g, Ciclev10027158m.g, Ciclev10019337m.g, Ciclev10022348m.g, Ciclev10031651m.g, Ciclev10009083m.g, Ciclev10020307m.g, Ciclev10028082m.g, Ciclev10003590m.g, Ciclev10028139m.g, Ciclev10000709m.g, Ciclev10026468m.g, Ciclev10025915m.g, Ciclev10012388m.g, Ciclev10012015m.g,
Ciclev10027131m.g, Ciclev10004581m.g, Ciclev10004838m.g, Ciclev10010594m.g, Ciclev10031334m.g, Ciclev10016441m.g, Ciclev10020585m.g, Ciclev10021287m.g, Ciclev10007546m.g, Ciclev10011265m.g, Ciclev10028324m.g, Ciclev10010541m.g, Ciclev10010051m.g, Ciclev10000122m.g, Ciclev10031062m.g, Ciclev10013769m.g, Ciclev10016982m.g, Ciclev10024243m.g, Ciclev10029315m.g, Ciclev10001096m.g, Ciclev10031189m.g, Ciclev10013775m.g, Ciclev10000205m.g, Ciclev10018355m.g, Ciclev10006162m.g,
Ciclev10002348m.g, Ciclev10008149m.g, Ciclev10032400m.g, Ciclev10010507m.g, Ciclev10026654m.g, Ciclev10006357m.g, Ciclev10002678m.g, Ciclev10030328m.g, Ciclev10003627m.g, Ciclev10021941m.g, Ciclev10011937m.g, Ciclev10029147m.g, Ciclev10002925m.g, Ciclev10032987m.g, Ciclev10010786m.g, Ciclev10006368m.g, Ciclev10019581m.g, Ciclev10003133m.g, Ciclev10004606m.g, Ciclev10022123m.g, Ciclev10022948m.g, Ciclev10019830m.g, Ciclev10026914m.g, Ciclev10023235m.g, Ciclev10014092m.g,
Ciclev10011260m.g, Ciclev10013107m.g, Ciclev10018625m.g, Ciclev10004454m.g, Ciclev10011435m.g, Ciclev10009520m.g, Ciclev10025152m.g, Ciclev10014861m.g, Ciclev10007633m.g, Ciclev10019841m.g, Ciclev10027449m.g, Ciclev10007420m.g, Ciclev10005140m.g, Ciclev10012618m.g, Ciclev10002301m.g, Ciclev10018609m.g, Ciclev10008396m.g, Ciclev10030782m.g, Ciclev10008927m.g, Ciclev10031089m.g, Ciclev10030903m.g, Ciclev10002843m.g, Ciclev10005353m.g, Ciclev10031375m.g, Ciclev10013513m.g,
Ciclev10018996m.g, Ciclev10001325m.g, Ciclev10024940m.g, Ciclev10014130m.g, Ciclev10011433m.g, Ciclev10027506m.g, Ciclev10018836m.g, Ciclev10010963m.g, Ciclev10028844m.g, Ciclev10033872m.g, Ciclev10001527m.g, Ciclev10026373m.g, Ciclev10011886m.g, Ciclev10027383m.g, Ciclev10016958m.g, Ciclev10012360m.g, Ciclev10025421m.g, Ciclev10009800m.g, Ciclev10026549m.g, Ciclev10006173m.g, Ciclev10012837m.g, Ciclev10014497m.g, Ciclev10006631m.g, Ciclev10033640m.g, Ciclev10032511m.g,
Ciclev10002655m.g, Ciclev10026907m.g, Ciclev10026304m.g, Ciclev10027891m.g, Ciclev10009871m.g, Ciclev10000459m.g, Ciclev10005270m.g, Ciclev10017565m.g, Ciclev10026722m.g, Ciclev10000326m.g, Ciclev10032350m.g, Ciclev10031789m.g, Ciclev10026643m.g, Ciclev10013792m.g, Ciclev10007642m.g, Ciclev10021529m.g, Ciclev10001961m.g, Ciclev10004891m.g, Ciclev10000761m.g, Ciclev10011045m.g, Ciclev10029379m.g, Ciclev10000734m.g, Ciclev10022064m.g, Ciclev10018766m.g, Ciclev10009893m.g,
Ciclev10020073m.g, Ciclev10004297m.g, Ciclev10005606m.g, Ciclev10021253m.g, Ciclev10005697m.g, Ciclev10018318m.g, Ciclev10008762m.g, Ciclev10030041m.g, Ciclev10014430m.g, Ciclev10002369m.g, Ciclev10002947m.g, Ciclev10006077m.g, Ciclev10014701m.g, Ciclev10032971m.g, Ciclev10007795m.g, Ciclev10024455m.g, Ciclev10012868m.g, Ciclev10021461m.g, Ciclev10014854m.g, Ciclev10000005m.g, Ciclev10027036m.g, Ciclev10029584m.g, Ciclev10025774m.g, Ciclev10003260m.g, Ciclev10016580m.g,
Ciclev10030882m.g, Ciclev10017790m.g, Ciclev10013541m.g, Ciclev10003954m.g, Ciclev10018763m.g, Ciclev10029410m.g, Ciclev10021450m.g, Ciclev10012376m.g, Ciclev10025621m.g, Ciclev10024192m.g, Ciclev10019935m.g, Ciclev10001970m.g, Ciclev10013845m.g, Ciclev10008006m.g, Ciclev10002747m.g, Ciclev10021027m.g, Ciclev10029456m.g, Ciclev10032703m.g, Ciclev10012087m.g, Ciclev10029219m.g, Ciclev10033615m.g, Ciclev10014656m.g, Ciclev10014532m.g, Ciclev10001580m.g, Ciclev10000527m.g,
Ciclev10001327m.g, Ciclev10017551m.g, Ciclev10033769m.g, Ciclev10027674m.g, Ciclev10009303m.g, Ciclev10011445m.g, Ciclev10016256m.g, Ciclev10008628m.g, Ciclev10025746m.g, Ciclev10031443m.g, Ciclev10030478m.g, Ciclev10007250m.g, Ciclev10007376m.g, Ciclev10012109m.g, Ciclev10013026m.g, Ciclev10032840m.g, Ciclev10022115m.g, Ciclev10028110m.g, Ciclev10012631m.g, Ciclev10023983m.g, Ciclev10028667m.g, Ciclev10028926m.g, Ciclev10020694m.g, Ciclev10018259m.g, Ciclev10022720m.g,
Ciclev10011655m.g, Ciclev10032618m.g, Ciclev10007082m.g, Ciclev10029198m.g, Ciclev10008921m.g, Ciclev10022793m.g, Ciclev10022143m.g, Ciclev10007031m.g, Ciclev10027078m.g, Ciclev10017075m.g, Ciclev10030810m.g, Ciclev10004705m.g, Ciclev10032000m.g, Ciclev10030855m.g, Ciclev10029481m.g, Ciclev10013227m.g, Ciclev10007301m.g, Ciclev10017914m.g, Ciclev10011418m.g, Ciclev10011084m.g, Ciclev10021762m.g, Ciclev10025018m.g, Ciclev10001055m.g, Ciclev10000022m.g, Ciclev10027479m.g,
Ciclev10010078m.g, Ciclev10006996m.g, Ciclev10020327m.g, Ciclev10004848m.g, Ciclev10031219m.g, Ciclev10009275m.g, Ciclev10016237m.g, Ciclev10017323m.g, Ciclev10026828m.g, Ciclev10018877m.g, Ciclev10014357m.g, Ciclev10003431m.g, Ciclev10032603m.g, Ciclev10029281m.g, Ciclev10020053m.g, Ciclev10018161m.g, Ciclev10009935m.g, Ciclev10020829m.g, Ciclev10031175m.g, Ciclev10025626m.g, Ciclev10005789m.g, Ciclev10015442m.g, Ciclev10011923m.g, Ciclev10030764m.g, Ciclev10016374m.g,
Ciclev10023865m.g, Ciclev10031147m.g, Ciclev10019140m.g, Ciclev10028405m.g, Ciclev10019670m.g, Ciclev10011631m.g, Ciclev10032688m.g, Ciclev10015945m.g, Ciclev10011186m.g, Ciclev10022509m.g, Ciclev10033853m.g, Ciclev10018865m.g, Ciclev10014421m.g, Ciclev10015195m.g, Ciclev10022032m.g, Ciclev10016094m.g, Ciclev10021137m.g, Ciclev10003066m.g, Ciclev10012862m.g, Ciclev10015508m.g, Ciclev10029534m.g, Ciclev10022373m.g, Ciclev10012439m.g, Ciclev10005889m.g, Ciclev10005039m.g,
Ciclev10014858m.g, Ciclev10014162m.g, Ciclev10016695m.g, Ciclev10018333m.g, Ciclev10021570m.g, Ciclev10032527m.g, Ciclev10020267m.g, Ciclev10015760m.g, Ciclev10032050m.g, Ciclev10010952m.g, Ciclev10020719m.g, Ciclev10018497m.g, Ciclev10007243m.g, Ciclev10003024m.g, Ciclev10004499m.g, Ciclev10015222m.g, Ciclev10001862m.g, Ciclev10028878m.g, Ciclev10024151m.g, Ciclev10033464m.g, Ciclev10021338m.g, Ciclev10019476m.g, Ciclev10005700m.g, Ciclev10002008m.g, Ciclev10013023m.g,
Ciclev10001334m.g, Ciclev10033753m.g, Ciclev10005872m.g, Ciclev10028709m.g, Ciclev10030834m.g, Ciclev10019323m.g, Ciclev10011364m.g, Ciclev10006545m.g, Ciclev10031888m.g, Ciclev10004565m.g, Ciclev10022558m.g, Ciclev10012894m.g, Ciclev10001956m.g, Ciclev10021439m.g, Ciclev10021998m.g, Ciclev10005080m.g, Ciclev10011483m.g, Ciclev10000425m.g, Ciclev10029467m.g, Ciclev10015815m.g, Ciclev10029414m.g, Ciclev10001264m.g, Ciclev10028621m.g, Ciclev10004405m.g, Ciclev10018123m.g,
Ciclev10025377m.g, Ciclev10033289m.g, Ciclev10019276m.g, Ciclev10007723m.g, Ciclev10021479m.g, Ciclev10004978m.g, Ciclev10001599m.g, Ciclev10027679m.g, Ciclev10016129m.g, Ciclev10033760m.g, Ciclev10017002m.g, Ciclev10019820m.g, Ciclev10010624m.g, Ciclev10031376m.g, Ciclev10022679m.g, Ciclev10012978m.g, Ciclev10019467m.g, Ciclev10029825m.g, Ciclev10031922m.g, Ciclev10009810m.g, Ciclev10029205m.g, Ciclev10011322m.g, Ciclev10031060m.g, Ciclev10021537m.g, Ciclev10006974m.g,
Ciclev10023760m.g, Ciclev10012700m.g, Ciclev10016017m.g, Ciclev10027956m.g, Ciclev10022286m.g, Ciclev10028057m.g, Ciclev10027422m.g, Ciclev10031472m.g, Ciclev10021974m.g, Ciclev10009489m.g, Ciclev10023111m.g, Ciclev10010184m.g, Ciclev10001022m.g, Ciclev10009223m.g, Ciclev10009152m.g, Ciclev10010725m.g, Ciclev10004576m.g, Ciclev10025400m.g, Ciclev10000344m.g, Ciclev10009534m.g, Ciclev10001268m.g, Ciclev10003699m.g, Ciclev10025591m.g, Ciclev10026263m.g, Ciclev10025088m.g,
Ciclev10017447m.g, Ciclev10019641m.g, Ciclev10028056m.g, Ciclev10031813m.g, Ciclev10018447m.g, Ciclev10020687m.g, Ciclev10006385m.g, Ciclev10002749m.g, Ciclev10005473m.g, Ciclev10022776m.g, Ciclev10009643m.g, Ciclev10014471m.g, Ciclev10015907m.g, Ciclev10018461m.g, Ciclev10021389m.g, Ciclev10022855m.g, Ciclev10033031m.g, Ciclev10024229m.g, Ciclev10028086m.g, Ciclev10003530m.g, Ciclev10031841m.g, Ciclev10007196m.g, Ciclev10017400m.g, Ciclev10004689m.g, Ciclev10020159m.g,
Ciclev10012060m.g, Ciclev10032637m.g, Ciclev10028129m.g, Ciclev10019753m.g, Ciclev10021399m.g, Ciclev10021647m.g, Ciclev10019132m.g, Ciclev10028305m.g, Ciclev10010214m.g
